(R)-pantothenate biosynthesis in Orlajensenia flava

Class: Cofactor biosynthesis. Proteins placed by automatic annotation (unreviewed entries).

Sub-pathway: (R)-pantoate from 3-methyl-2-oxobutanoate
Step 1 of 2: 3-methyl-2-oxobutanoate hydroxymethyltransferase (EC 2.1.2.11). Genes: panB (E6C70_03365, A0A4S4FXU7)
  (6R)-5,10-methylene-5,6,7,8-tetrahydrofolate + 3-methyl-2-oxobutanoate + H2O = 2-dehydropantoate + (6S)-5,6,7,8-tetrahydrofolate [RHEA:11824]
Step 2 of 2: 2-dehydropantoate 2-reductase (EC 1.1.1.169). Genes: E6C70_05835 (A0A4S4FYW3)
  (R)-pantoate + NADP(+) = 2-dehydropantoate + NADPH + H(+) [RHEA:16233]

Sub-pathway: (R)-pantothenate from (R)-pantoate and beta-alanine
Step 1 of 1: pantoate--beta-alanine ligase (AMP-forming) (EC 6.3.2.1). Genes: panC (E6C70_14565, A0A4S4FKC2)
  (R)-pantoate + beta-alanine + ATP = (R)-pantothenate + AMP + diphosphate + H(+) [RHEA:10912]
